Benzoate degradation - Marixanthomonas sp. SCSIO 43207
KEGG pathway marx00362
Organism: Marixanthomonas sp. SCSIO 43207 (Prokaryotes > Bacteria > Bacteroidota > Marixanthomonas)
Genes are placed on KEGG's reference pathway by orthology. The organism may not use every step.
Class: Metabolism > Xenobiotics biodegradation and metabolism

Reactions
* 2-Hydroxymuconate semialdehyde => 2-Hydroxymuconate. 2-Hydroxymuconate semialdehyde + NAD+ + H2O <=> 2-Hydroxymuconate + NADH + H+ (R02762, EC 1.2.1.85). Catalysed by aminomuconate-semialdehyde/2-hydroxymuconate-6-semialdehyde dehydrogenase: INR76_01215.
* 3-Oxoadipyl-CoA => Succinyl-CoA + Acetyl-CoA. Succinyl-CoA + Acetyl-CoA <=> CoA + 3-Oxoadipyl-CoA (R00829, EC 2.3.1.16, 2.3.1.174). Catalysed by acetyl-CoA acyltransferase: INR76_09245; 3-oxoadipyl-CoA thiolase: pcaF (INR76_06690).
* 3-Hydroxypimeloyl-CoA => 3-Oxopimeloyl-CoA. 3-Hydroxypimeloyl-CoA + NAD+ <=> 3-Oxopimeloyl-CoA + NADH + H+ (R05305, EC 1.1.1.35). Catalysed by 3-hydroxyacyl-CoA dehydrogenase: INR76_09250.
* 3-Oxopimeloyl-CoA => Glutaryl-CoA. 3-Oxopimeloyl-CoA + CoA <=> Glutaryl-CoA + Acetyl-CoA (R05586, EC 2.3.1.16). Catalysed by acetyl-CoA acyltransferase: INR76_09245.
* Glutaryl-CoA => Crotonoyl-CoA. Glutaryl-CoA + Electron-transferring flavoprotein <=> Crotonoyl-CoA + Reduced electron-transferring flavoprotein + CO2 (R02488, EC 1.3.8.6). Catalysed by glutaryl-CoA dehydrogenase: INR76_03135, INR76_05285.
* (S)-3-Hydroxybutanoyl-CoA => Acetoacetyl-CoA. (S)-3-Hydroxybutanoyl-CoA + NADP+ <=> Acetoacetyl-CoA + NADPH + H+ (R01976, EC 1.1.1.157). Catalysed by 3-hydroxybutyryl-CoA dehydrogenase: INR76_06680, INR76_13765.
* Acetoacetyl-CoA => Acetyl-CoA. 2 Acetyl-CoA <=> CoA + Acetoacetyl-CoA (R00238, EC 2.3.1.16, 2.3.1.9). Catalysed by acetyl-CoA C-acetyltransferase: INR76_11150; acetyl-CoA acyltransferase: INR76_09245.
* Benzoate => (1R,6S)-1,6-Dihydroxycyclohexa-2,4-diene-1-carboxylate. Benzoate + NADH + H+ + Oxygen <=> (1R,6S)-1,6-Dihydroxycyclohexa-2,4-diene-1-carboxylate + NAD+ (R05621, EC 1.14.12.10). Catalysed by benzoate/toluate 1,2-dioxygenase reductase component: INR76_06500.
* Benzoate => (1R,6S)-1,6-Dihydroxycyclohexa-2,4-diene-1-carboxylate. Benzoate + NADPH + H+ + Oxygen <=> (1R,6S)-1,6-Dihydroxycyclohexa-2,4-diene-1-carboxylate + NADP+ (R05622, EC 1.14.12.10). Catalysed by benzoate/toluate 1,2-dioxygenase reductase component: INR76_06500.
